Carbohydrate-active enzymes of one genome, by CAZy family (locus or protein name [GenBank protein]).
Glycoside Hydrolases (GH) in 17 proteins; GlycosylTransferases (GT) in 74 proteins; Carbohydrate Esterases (CE) in 1 proteins; Carbohydrate-Binding Modules (CBM) in 7 proteins

GH3
  ACQQ5V_09790 [XTQ59430.1]
GH13
  ACQQ5V_06505 [XTQ61982.1]
GH23
  ACQQ5V_15110 [XTQ60428.1]
GH38
  ACQQ5V_10880 [XTQ59633.1]
GH57
  ACQQ5V_10980 [XTQ59653.1]
  ACQQ5V_16095 [XTQ60610.1]
GH77
  ACQQ5V_01180 (MalQ) [XTQ60970.1]
GH100
  ACQQ5V_15775 [XTQ60548.1]
GH102
  ACQQ5V_11745 (MltA) [XTQ59793.1]
GH104
  ACQQ5V_14510 [XTQ60315.1]
  ACQQ5V_08515 [XTQ62344.1]
GH116
  ACQQ5V_05730 [XTQ61831.1]
GHnc
  ACQQ5V_17310 [XTQ62503.1]
GT1
  ACQQ5V_04540 [XTQ61608.1]
  ACQQ5V_00390 [XTQ60821.1]
GT2
  ACQQ5V_07850 [XTQ62230.1]
  ACQQ5V_04760 [XTQ61650.1]
  ACQQ5V_14115 [XTQ60243.1]
  ACQQ5V_15170 (GtrB) [XTQ60440.1]
  ACQQ5V_08850 [XTQ59252.1]
  ACQQ5V_01840 [XTQ61094.1]
  ACQQ5V_01295 [XTQ60991.1]
  ACQQ5V_02485 (CruG) [XTQ61214.1]
  ACQQ5V_17820 [XTQ62724.1]
  ACQQ5V_04640 [XTQ61627.1]
  ACQQ5V_15915 [XTQ60575.1]
  ACQQ5V_07805 [XTQ62221.1]
  ACQQ5V_17810 [XTQ62722.1]
  ACQQ5V_17760 [XTQ62712.1]
  ACQQ5V_01815 [XTQ61089.1]
  ACQQ5V_13780 [XTQ60179.1]
  ACQQ5V_01970 [XTQ61120.1]
  ACQQ5V_09770 [XTQ59426.1]
  ACQQ5V_07835 [XTQ62227.1]
  ACQQ5V_10765 [XTQ59612.1]
  ACQQ5V_07780 [XTQ62217.1]
GT2+GT4
  ACQQ5V_01805 [XTQ61087.1]
GT4
  ACQQ5V_12855 [XTQ60001.1]
  ACQQ5V_11540 [XTQ59760.1]
  ACQQ5V_17790 [XTQ62718.1]
  ACQQ5V_07795 [XTQ62397.1]
  ACQQ5V_17780 [XTQ62716.1]
  ACQQ5V_07955 [XTQ62251.1]
  ACQQ5V_09830 [XTQ59438.1]
  ACQQ5V_01820 [XTQ61090.1]
  ACQQ5V_12200 [XTQ59876.1]
  ACQQ5V_07570 [XTQ62181.1]
  ACQQ5V_14900 [XTQ60386.1]
  ACQQ5V_01875 [XTQ61101.1]
  ACQQ5V_01870 [XTQ61100.1]
  ACQQ5V_04710 [XTQ61640.1]
  ACQQ5V_04530 [XTQ61606.1]
  ACQQ5V_01930 [XTQ61112.1]
  ACQQ5V_11290 [XTQ59712.1]
  ACQQ5V_09280 [XTQ59333.1]
  ACQQ5V_04535 [XTQ61607.1]
  ACQQ5V_01810 [XTQ61088.1]
  ACQQ5V_04310 [XTQ61563.1]
  ACQQ5V_01855 [XTQ61097.1]
GT4+GT2
  ACQQ5V_09890 [XTQ59449.1]
GT5
  ACQQ5V_00245 (GlgA) [XTQ60794.1]
  ACQQ5V_10850 (GlgA) [XTQ59627.1]
GT9
  ACQQ5V_16805 [XTQ60745.1]
GT19
  ACQQ5V_11795 (LpxB) [XTQ59802.1]
GT20
  ACQQ5V_09365 (GgpS) [XTQ59350.1]
GT21
  ACQQ5V_08150 [XTQ62283.1]
GT25
  ACQQ5V_17765 [XTQ62713.1]
GT26
  ACQQ5V_00290 [XTQ62453.1]
  ACQQ5V_08945 [XTQ59271.1]
  ACQQ5V_17815 [XTQ62723.1]
GT28
  ACQQ5V_16280 (MurG) [XTQ60645.1]
GT35
  ACQQ5V_05320 [XTQ61750.1]
  ACQQ5V_05110 [XTQ61715.1]
GT39
  ACQQ5V_02440 [XTQ61205.1]
GT41
  ACQQ5V_06190 [XTQ61921.1]
GT51
  ACQQ5V_03525 [XTQ61409.1]
  ACQQ5V_11870 [XTQ59816.1]
  ACQQ5V_09145 [XTQ59306.1]
GT119
  ACQQ5V_08930 [XTQ59268.1]
GT121
  ACQQ5V_07625 [XTQ62192.1]
GTnc
  ACQQ5V_12020 [XTQ59843.1]
  ACQQ5V_09405 [XTQ59358.1]
  ACQQ5V_09895 [XTQ59450.1]
  ACQQ5V_03260 [XTQ61357.1]
  ACQQ5V_07785 (fragment) [XTQ62218.1]
CE11
  ACQQ5V_02290 (LpxC) [XTQ61180.1]
CBM2+CBM2+GH9
  ACQQ5V_13175 [XTQ60062.1]
CBM42
  ACQQ5V_13950 [XTQ60211.1]
CBM48+GH13
  ACQQ5V_05670 (GlgX) [XTQ61819.1]
  ACQQ5V_11135 (GlgB) [XTQ59682.1]
  ACQQ5V_00640 (GlgX) [XTQ60866.1]
CBM50
  ACQQ5V_05385 [XTQ61762.1]
CBM50+CBM50
  ACQQ5V_10825 [XTQ59623.1]

Name of this entry: Synechocystis sp. PCC 6803.